# Protein biosynthesis > ribosome biogenesis > small ribosomal subunit (SSU) > SSU processome > pre-40S ribosomal subunit nuclear assembly > assembly factor (Rrp9/YAO1)

Organism: Salvia bowleyana
Source: MapMan bin assignment (PLAZA 5.0)

Genes assigned to this bin (1):
- SalBow7G3138

Identifier: 17.1.3.2.1.8
Parent bin: Protein biosynthesis > ribosome biogenesis > small ribosomal subunit (SSU) > SSU processome > pre-40S ribosomal subunit nuclear assembly
